MapMan bin: Nucleotide metabolism > purines > ribonucleotide (RN) anabolism > glycinamide RN transformylase
Species: Oryza alta
Database: MapMan bin assignment (PLAZA 5.0)
Identifier: 6.1.1.3
Parent bin: Nucleotide metabolism > purines > ribonucleotide (RN) anabolism

Genes assigned to this bin (3):
- GWHGAZTO087699
- GWHGAZTO095818
- GWHGAZTO049192
